# beta-Alanine metabolism - Neisseria mucosa FDAARGOS_260
KEGG pathway nsi00410
Organism: Neisseria mucosa FDAARGOS_260 (Prokaryotes > Bacteria > Betaproteobacteria > Neisseria)
Derived from the reference map by orthology, which does not show that the pathway is active here.
Class: Metabolism > Metabolism of other amino acids

[Reactions]
  beta-Alanine => Pantothenate. ATP + (R)-Pantoate + beta-Alanine <=> AMP + Diphosphate + Pantothenate (R02473, EC 6.3.2.1). Catalysed by pantoate--beta-alanine ligase: A6J88_10930.
  L-Aspartate => beta-Alanine. L-Aspartate <=> beta-Alanine + CO2 (R00489, EC 4.1.1.11). Catalysed by aspartate 1-decarboxylase: panD (A6J88_00585).
  3-Aminopropanal => beta-Alanine. 3-Aminopropanal + NAD+ + H2O <=> beta-Alanine + NADH + H+ (R00904, EC 1.2.1.3). Catalysed by aldehyde dehydrogenase (NAD+): A6J88_06175.
  4-Aminobutyraldehyde => 4-Aminobutanoate. 4-Aminobutyraldehyde + NAD+ + H2O <=> 4-Aminobutanoate + NADH + H+ (R02549, EC 1.2.1.3). Catalysed by aldehyde dehydrogenase (NAD+): A6J88_06175.
